Glycolysis in Candidatus Tachikawaea gelatinosa

Class: Carbohydrate degradation. Proteins placed by automatic annotation (unreviewed entries).

Sub-pathway: D-glyceraldehyde 3-phosphate and glycerone phosphate from D-glucose
Step 2 of 4: glucose-6-phosphate isomerase (EC 5.3.1.9). Genes: pgi (TGUWTKB_6190, A0A090AK83)
  alpha-D-glucose 6-phosphate = beta-D-fructose 6-phosphate [RHEA:11816]
Step 3 of 4: 6-phosphofructokinase (EC 2.7.1.11). Genes: pfkA (TGUWTKB_1760, A0A090ALC3)
  beta-D-fructose 6-phosphate + ATP = beta-D-fructose 1,6-bisphosphate + ADP + H(+) [RHEA:16109]
Step 4 of 4: fructose-bisphosphate aldolase (EC 4.1.2.13). Genes: fbaA (TGUWTKB_4500, A0A090BWI7)
  beta-D-fructose 1,6-bisphosphate = D-glyceraldehyde 3-phosphate + dihydroxyacetone phosphate [RHEA:14729]

Sub-pathway: D-glyceraldehyde 3-phosphate from glycerone phosphate
Step 1 of 1: triose-phosphate isomerase (EC 5.3.1.1). Genes: tpiA (TGUWTKB_4160, A0A090AJL9)
  D-glyceraldehyde 3-phosphate = dihydroxyacetone phosphate [RHEA:18585]

Sub-pathway: pyruvate from D-glyceraldehyde 3-phosphate
Step 2 of 5: phosphoglycerate kinase (EC 2.7.2.3). Genes: pgk (TGUWTKB_4510, A0A090AQQ4)
  (2R)-3-phosphoglycerate + ATP = (2R)-3-phospho-glyceroyl phosphate + ADP [RHEA:14801]
Step 3 of 5: phosphoglycerate mutase (2,3-diphosphoglycerate-dependent) (EC 5.4.2.11); phosphoglycerate mutase (2,3-diphosphoglycerate-independent) (EC 5.4.2.12). Genes: gpmA (TGUWTKB_1640, A0A090ALB5)
  (2R)-2-phosphoglycerate = (2R)-3-phosphoglycerate [RHEA:15901]
Step 4 of 5: phosphopyruvate hydratase (EC 4.2.1.11). Genes: eno (TGUWTKB_3060, A0A090AQC0)
  (2R)-2-phosphoglycerate = phosphoenolpyruvate + H2O [RHEA:10164]
Step 5 of 5: pyruvate kinase (EC 2.7.1.40). Genes: pykA (TGUWTKB_4840, A0A090AS70)
  pyruvate + ATP = phosphoenolpyruvate + ADP + H(+) [RHEA:18157]
